AGORA2 Enterobacter cloacae ERR2221194: Vitamin B2 metabolism
Organism: Enterobacter cloacae ERR2221194
13 reactions and 14 genes.

reaction | equation | compartment | EC | gene rule | PMID
DB4PS: 3,4-Dihydroxy-2-butanone-4-phosphate synthase | D-ribulose 5-phosphate(2-) => 3,4-dihydroxy-2-butanone 4-phosphate + Formate + H+ | cytosol | 4.1.99.12 | ERR2221194.contigs.RAST.CDS.2201 and ERR2221194.contigs.RAST.CDS.3839 | -
RBFSa: riboflavin synthase | 4-(1-D-Ribitylamino)-5-aminouracil + 3,4-dihydroxy-2-butanone 4-phosphate => 6,7-Dimethyl-8-(1-D-ribityl)lumazine + 2 H2O + phosphate | cytosol | 2.5.1.9 | ERR2221194.contigs.RAST.CDS.4037 | -
RBFSb: riboflavin synthase | 2 6,7-Dimethyl-8-(1-D-ribityl)lumazine => 4-(1-D-Ribitylamino)-5-aminouracil + Riboflavin | cytosol | 2.5.1.9 | ERR2221194.contigs.RAST.CDS.965 | -
RBFK: Riboflavin Kinase | ATP + Riboflavin => ADP + FMN + H+ | cytosol | 2.7.1.26 | ERR2221194.contigs.RAST.CDS.3136 and ERR2221194.contigs.RAST.CDS.3136 | -
FMNAT: FMN Adenylyltransferase | ATP + FMN + H+ => FAD + Diphosphate | cytosol | 2.7.7.2 | ERR2221194.contigs.RAST.CDS.3136 and ERR2221194.contigs.RAST.CDS.3136 | -
FMNRx: FMN reductase | FMN + H+ + NADH => Reduced FMN + NAD+ | cytosol | 1.5.1.29 | ERR2221194.contigs.RAST.CDS.2466 | -
FERO: Ferroxidase | 4 Fe2+ + 4 H+ + O2 => 4 Fe3+ + 2 H2O | cytosol | 1.16.3.1 | ERR2221194.contigs.RAST.CDS.2894 | -
GTPCII: GTP cyclohydrolase II | GTP + 3 H2O => 2,5-Diamino-6-hydroxy-4-(5-phosphoribosylamino)-pyrimidine + Formate + 2 H+ + Diphosphate | cytosol | 3.5.4.25 | ERR2221194.contigs.RAST.CDS.3839 | -
DHPPDA: diaminohydroxyphosphoribosylaminopyrimidine deaminase | 2,5-Diamino-6-hydroxy-4-(5-phosphoribosylamino)-pyrimidine + H2O + H+ => 5-Amino-6-(5-phosphoribosylamino)uracil + Ammonium | cytosol | 3.5.4.26 | ERR2221194.contigs.RAST.CDS.4036 and ERR2221194.contigs.RAST.CDS.4036 | -
APRAUR: 5-amino-6-(5-phosphoribosylamino)uracil reductase | 5-Amino-6-(5-phosphoribosylamino)uracil + H+ + NADPH => 5-Amino-6-(5-phosphoribitylamino)uracil + NADP+ | cytosol | 1.1.1.193 | ERR2221194.contigs.RAST.CDS.4036 | -
PMDPHT: pyrimidine phosphatase | 5-Amino-6-(5-phosphoribitylamino)uracil + H2O => 4-(1-D-Ribitylamino)-5-aminouracil + phosphate | cytosol | 3.1.3.- | - | -
GTPDPK: GTP diphosphokinase | ATP + GTP => AMP + Guanosine 3-diphosphate 5-triphosphate + H+ | cytosol | 2.7.6.5 | ERR2221194.contigs.RAST.CDS.631 or ERR2221194.contigs.RAST.CDS.1729 | -
NTD5_a: 5-Nucleotidase (dTMP) | H2O + NMN => phosphate + N-Ribosylnicotinamide | cytosol | 3.1.3.35, 3.1.3.5, 3.1.3.89 | (ERR2221194.contigs.RAST.CDS.4130 or ERR2221194.contigs.RAST.CDS.778 or ERR2221194.contigs.RAST.CDS.35) or ERR2221194.contigs.RAST.CDS.1604 | -